Pathway: Nicotinate and nicotinamide metabolism - Janthinobacterium svalbardensis
KEGG pathway jsv00760
Organism: Janthinobacterium svalbardensis (Prokaryotes > Bacteria > Betaproteobacteria > Janthinobacterium)
Projected from a reference pathway through KEGG orthologs, so not all of it need apply to this organism.
Class: Metabolism > Metabolism of cofactors and vitamins

NAD biosynthesis, aspartate => quinolinate => NAD (module M00115, complete in this genome):
Step 1: L-Aspartate => Iminoaspartate. L-Aspartate + Oxygen <=> Iminoaspartate + Hydrogen peroxide (R00481, EC 1.4.3.16). Catalysed by L-aspartate oxidase: CNX70_14985.
Step 2: Iminoaspartate => Quinolinate. Quinolinate + 2 H2O + Orthophosphate <=> Iminoaspartate + Glycerone phosphate (R04292, EC 2.5.1.72). Catalysed by quinolinate synthase: CNX70_16370.
Step 3: Quinolinate => Nicotinate D-ribonucleotide. Nicotinate D-ribonucleotide + Diphosphate + CO2 <=> Quinolinate + 5-Phospho-alpha-D-ribose 1-diphosphate (R03348, EC 2.4.2.19). Catalysed by nicotinate-nucleotide pyrophosphorylase (carboxylating): CNX70_16365.
Step 4: Nicotinate D-ribonucleotide <=> Deamino-NAD+. ATP + Nicotinate D-ribonucleotide <=> Diphosphate + Deamino-NAD+ (R03005, EC 2.7.7.1, 2.7.7.18). Catalysed by nicotinate-nucleotide adenylyltransferase: nadD (CNX70_24485); HTH-type transcriptional regulator, transcriptional repressor of NAD biosynthesis genes: CNX70_11780; bifunctional NMN adenylyltransferase/nudix hydrolase: CNX70_01385.
Step 5: Deamino-NAD+ => NAD+. ATP + Deamino-NAD+ + L-Glutamine + H2O <=> AMP + Diphosphate + NAD+ + L-Glutamate (R00257, EC 6.3.5.1). Catalysed by NAD+ synthase (glutamine-hydrolysing): CNX70_01390, CNX70_10560.

Further reactions:
* Succinate semialdehyde => Succinate. Succinate semialdehyde + NAD+ + H2O <=> Succinate + NADH + H+ (R00713, EC 1.2.1.16). Catalysed by succinate-semialdehyde dehydrogenase / glutarate-semialdehyde dehydrogenase: CNX70_01830.
* Succinate semialdehyde => Succinate. Succinate semialdehyde + NADP+ + H2O <=> Succinate + NADPH + H+ (R00714, EC 1.2.1.16, 1.2.1.79). Catalysed by succinate-semialdehyde dehydrogenase / glutarate-semialdehyde dehydrogenase: CNX70_01830.
* Nicotinate D-ribonucleotide <=> Nicotinate. Nicotinate D-ribonucleotide + Diphosphate + ADP + Orthophosphate <=> Nicotinate + 5-Phospho-alpha-D-ribose 1-diphosphate + ATP + H2O + H+ (R01724, EC 6.3.4.21). Catalysed by nicotinate phosphoribosyltransferase: pncB (CNX70_07730).
* Nicotinate D-ribonucleotide => Nicotinate D-ribonucleoside. Nicotinate D-ribonucleotide + H2O <=> Nicotinate D-ribonucleoside + Orthophosphate (R03346, EC 3.1.3.5). Catalysed by 5'-nucleotidase: CNX70_05970, CNX70_18020; 5'/3'-nucleotidase: CNX70_21500.
* Nicotinate D-ribonucleoside <=> Nicotinate. Nicotinate D-ribonucleoside + Orthophosphate <=> Nicotinate + alpha-D-Ribose 1-phosphate + H+ (R02295, EC 2.4.2.1). Catalysed by purine-nucleoside phosphorylase: CNX70_06035.
* Deamino-NAD+ => Nicotinate D-ribonucleotide. Deamino-NAD+ + H2O <=> AMP + Nicotinate D-ribonucleotide (R03004, EC 3.6.1.22). Catalysed by NAD+ diphosphatase: CNX70_00200.
* NAD+ => Nicotinamide D-ribonucleotide. NAD+ + H2O <=> AMP + Nicotinamide D-ribonucleotide (R00103, EC 3.6.1.22). Catalysed by NAD+ diphosphatase: CNX70_00200.
* Nicotinamide D-ribonucleotide <=> NAD+. ATP + Nicotinamide D-ribonucleotide <=> Diphosphate + NAD+ (R00137, EC 2.7.7.1, 2.7.7.18). Catalysed by nicotinate-nucleotide adenylyltransferase: nadD; HTH-type transcriptional regulator, transcriptional repressor of NAD biosynthesis genes: CNX70_11780; bifunctional NMN adenylyltransferase/nudix hydrolase: CNX70_01385.
* NAD+ => NADP+. ATP + NAD+ <=> ADP + NADP+ (R00104, EC 2.7.1.23). Catalysed by NAD+ kinase: CNX70_26760.
* NAD+ <=> NADP+. NADPH + NAD+ + H+ <=> NADP+ + NADH + H+ (R13176, EC 7.1.1.1). Catalysed by proton-translocating NAD(P)+ transhydrogenase subunit alpha: CNX70_27245, CNX70_27250; proton-translocating NAD(P)+ transhydrogenase subunit beta: CNX70_27240.
* Nicotinamide D-ribonucleotide => Nicotinate D-ribonucleotide. Nicotinamide D-ribonucleotide + H2O <=> Nicotinate D-ribonucleotide + Ammonia (R02322, EC 3.5.1.42). Catalysed by nicotinamide-nucleotide amidase: CNX70_26375.
* Nicotinamide D-ribonucleotide => Nicotinamide-beta-riboside. Nicotinamide D-ribonucleotide + H2O <=> Nicotinamide-beta-riboside + Orthophosphate (R02323, EC 3.1.3.5). Catalysed by 5'-nucleotidase: CNX70_05970, CNX70_18020; 5'/3'-nucleotidase: CNX70_21500.
* Nicotinamide-beta-riboside <=> Nicotinamide. Nicotinamide-beta-riboside + Orthophosphate <=> Nicotinamide + alpha-D-Ribose 1-phosphate (R02294, EC 2.4.2.1). Catalysed by purine-nucleoside phosphorylase: CNX70_06035.
* Nicotinamide-beta-riboside => Nicotinamide D-ribonucleotide. ATP + Nicotinamide-beta-riboside <=> ADP + Nicotinamide D-ribonucleotide (R02324, EC 2.7.1.22). Catalysed by HTH-type transcriptional regulator, transcriptional repressor of NAD biosynthesis genes: CNX70_11780.

Modules complete in this genome:
* NAD biosynthesis, aspartate => quinolinate => NAD (M00115)
